Lipid IV(A) biosynthesis in Paraprevotella xylaniphila YIT 11841

Class: Glycolipid biosynthesis. Proteins placed by automatic annotation (unreviewed entries).

Sub-pathway: lipid IV(A) from (3R)-3-hydroxytetradecanoyl-[acyl-carrier-protein] and UDP-N-acetyl-alpha-D-glucosamine
Step 2 of 6: UDP-3-O-acyl-N-acetylglucosamine deacetylase (EC 3.5.1.108); 3-hydroxyacyl-[acyl-carrier-protein] dehydratase (EC 4.2.1.59). Genes: lpxC (HMPREF9442_00470, F3QQM8)
  a UDP-3-O-[(3R)-3-hydroxyacyl]-N-acetyl-alpha-D-glucosamine + H2O = a UDP-3-O-[(3R)-3-hydroxyacyl]-alpha-D-glucosamine + acetate [RHEA:67816]
  a (3R)-hydroxyacyl-[ACP] = a (2E)-enoyl-[ACP] + H2O [RHEA:13097]
Step 6 of 6: tetraacyldisaccharide 4'-kinase (EC 2.7.1.130). Genes: lpxK (HMPREF9442_02061, F3QV37)
  a lipid A disaccharide + ATP = a lipid IVA + ADP + H(+) [RHEA:67840]
